Coenzyme A biosynthesis in Streptomyces lunaelactis

Class: Cofactor biosynthesis. Proteins placed by automatic annotation (unreviewed entries).

Sub-pathway: CoA from (R)-pantothenate
Step 1 of 5: pantothenate kinase (EC 2.7.1.33). Genes: coaX (SLUN_22520, A0A2R4T5V1), coaA (SLUN_24030, A0A2R4T6S6)
  (R)-pantothenate + ATP = (R)-4'-phosphopantothenate + ADP + H(+) [RHEA:16373]
Step 3 of 5: phosphopantothenoylcysteine decarboxylase (EC 4.1.1.36); phosphopantothenate--cysteine ligase (CTP) (EC 6.3.2.5). Genes: coaBC (SLUN_06655, A0A2R4SYI6)
  N-[(R)-4-phosphopantothenoyl]-L-cysteine + H(+) = (R)-4'-phosphopantetheine + CO2 [RHEA:16793]
  (R)-4'-phosphopantothenate + L-cysteine + CTP = N-[(R)-4-phosphopantothenoyl]-L-cysteine + CMP + diphosphate + H(+) [RHEA:19397]
Step 4 of 5: pantetheine-phosphate adenylyltransferase (EC 2.7.7.3). Genes: coaD (SLUN_28265, A0A2R4T8X4)
  (R)-4'-phosphopantetheine + ATP + H(+) = 3'-dephospho-CoA + diphosphate [RHEA:19801]
Step 5 of 5: dephospho-CoA kinase (EC 2.7.1.24). Genes: coaE (SLUN_09610, A0A2R4SZV7)
  3'-dephospho-CoA + ATP = ADP + CoA + H(+) [RHEA:18245]
